Protein biosynthesis > translation initiation > Pre-Initiation Complex (PIC) module > eIF2 Met-tRNA binding factor activity > eIF2 Met-tRNA binding factor complex > component eIF2-alpha
Helianthus annuus, MapMan bin assignment (PLAZA 5.0)

Identifier: 17.4.1.2.1.1
Parent bin: Protein biosynthesis > translation initiation > Pre-Initiation Complex (PIC) module > eIF2 Met-tRNA binding factor activity > eIF2 Met-tRNA binding factor complex

Genes assigned to this bin (3):
- HanXRQChr13g0419981
- HanXRQChr03g0089361
- HanXRQChr03g0089371
